(S)-allantoin degradation in Mycobacterium shigaense

Class: Nitrogen metabolism. Proteins placed by automatic annotation (unreviewed entries).

Sub-pathway: (S)-ureidoglycolate from allantoate (aminidohydrolase route)
Step 1 of 1: allantoicase (EC 3.5.3.4). Genes: alc (MSG_02908, A0A1Z4EJB7)
  allantoate + H2O = (S)-ureidoglycolate + urea [RHEA:11016]
